Regulon: Carubv10026898m.g targets
Species: Capsella rubella
Database: PlantRegMap
Method: promoter scan with the factor's binding motif, no further support

Genes with the motif in their promoter (496):
Carubv10000029m.g, Carubv10000030m.g, Carubv10000036m.g, Carubv10000107m.g, Carubv10000128m.g, Carubv10000395m.g, Carubv10000407m.g, Carubv10000633m.g, Carubv10000696m.g, Carubv10000817m.g, Carubv10000826m.g, Carubv10000841m.g, Carubv10000887m.g, Carubv10000934m.g, Carubv10000998m.g, Carubv10001038m.g, Carubv10001227m.g, Carubv10001237m.g, Carubv10001377m.g, Carubv10001412m.g, Carubv10001433m.g, Carubv10001703m.g, Carubv10001724m.g, Carubv10001725m.g, Carubv10001861m.g,
Carubv10001884m.g, Carubv10001911m.g, Carubv10001958m.g, Carubv10002104m.g, Carubv10002123m.g, Carubv10002154m.g, Carubv10002432m.g, Carubv10002473m.g, Carubv10002501m.g, Carubv10002510m.g, Carubv10002513m.g, Carubv10002566m.g, Carubv10002618m.g, Carubv10002640m.g, Carubv10002707m.g, Carubv10002764m.g, Carubv10002769m.g, Carubv10002786m.g, Carubv10002852m.g, Carubv10002978m.g, Carubv10003084m.g, Carubv10003107m.g, Carubv10003159m.g, Carubv10003208m.g, Carubv10003242m.g,
Carubv10003255m.g, Carubv10003269m.g, Carubv10003310m.g, Carubv10003313m.g, Carubv10003329m.g, Carubv10003492m.g, Carubv10003495m.g, Carubv10003656m.g, Carubv10003702m.g, Carubv10003718m.g, Carubv10003781m.g, Carubv10003846m.g, Carubv10003893m.g, Carubv10003903m.g, Carubv10004310m.g, Carubv10004347m.g, Carubv10004354m.g, Carubv10004406m.g, Carubv10004478m.g, Carubv10004539m.g, Carubv10004561m.g, Carubv10004639m.g, Carubv10004871m.g, Carubv10004926m.g, Carubv10004967m.g,
Carubv10005044m.g, Carubv10005109m.g, Carubv10005141m.g, Carubv10005188m.g, Carubv10005317m.g, Carubv10005365m.g, Carubv10005441m.g, Carubv10005533m.g, Carubv10005547m.g, Carubv10005571m.g, Carubv10005875m.g, Carubv10005918m.g, Carubv10005998m.g, Carubv10006032m.g, Carubv10006126m.g, Carubv10006168m.g, Carubv10006296m.g, Carubv10006347m.g, Carubv10006361m.g, Carubv10006457m.g, Carubv10006701m.g, Carubv10006708m.g, Carubv10006733m.g, Carubv10006738m.g, Carubv10006743m.g,
Carubv10006847m.g, Carubv10006892m.g, Carubv10007010m.g, Carubv10007020m.g, Carubv10007056m.g, Carubv10007275m.g, Carubv10007276m.g, Carubv10007390m.g, Carubv10007391m.g, Carubv10007503m.g, Carubv10007514m.g, Carubv10007533m.g, Carubv10007619m.g, Carubv10007633m.g, Carubv10007674m.g, Carubv10007718m.g, Carubv10007796m.g, Carubv10007807m.g, Carubv10007827m.g, Carubv10008000m.g, Carubv10008034m.g, Carubv10008094m.g, Carubv10008113m.g, Carubv10008126m.g, Carubv10008178m.g,
Carubv10008203m.g, Carubv10008209m.g, Carubv10008327m.g, Carubv10008428m.g, Carubv10008521m.g, Carubv10009017m.g, Carubv10009086m.g, Carubv10009123m.g, Carubv10009147m.g, Carubv10009175m.g, Carubv10009190m.g, Carubv10009322m.g, Carubv10009325m.g, Carubv10009395m.g, Carubv10009438m.g, Carubv10009489m.g, Carubv10009503m.g, Carubv10009620m.g, Carubv10009656m.g, Carubv10009769m.g, Carubv10009896m.g, Carubv10010097m.g, Carubv10010150m.g, Carubv10010371m.g, Carubv10010467m.g,
Carubv10010494m.g, Carubv10010520m.g, Carubv10010521m.g, Carubv10010739m.g, Carubv10010766m.g, Carubv10010791m.g, Carubv10010793m.g, Carubv10010811m.g, Carubv10010946m.g, Carubv10010955m.g, Carubv10010990m.g, Carubv10011005m.g, Carubv10011047m.g, Carubv10011086m.g, Carubv10011108m.g, Carubv10011116m.g, Carubv10011166m.g, Carubv10011193m.g, Carubv10011225m.g, Carubv10011281m.g, Carubv10011328m.g, Carubv10011334m.g, Carubv10011381m.g, Carubv10011389m.g, Carubv10011569m.g,
Carubv10011574m.g, Carubv10011600m.g, Carubv10011651m.g, Carubv10011731m.g, Carubv10011756m.g, Carubv10011767m.g, Carubv10011804m.g, Carubv10011850m.g, Carubv10011909m.g, Carubv10011996m.g, Carubv10011997m.g, Carubv10012044m.g, Carubv10012112m.g, Carubv10012246m.g, Carubv10012259m.g, Carubv10012323m.g, Carubv10012388m.g, Carubv10012499m.g, Carubv10012589m.g, Carubv10012607m.g, Carubv10012615m.g, Carubv10012658m.g, Carubv10012689m.g, Carubv10012969m.g, Carubv10013251m.g,
Carubv10013669m.g, Carubv10013680m.g, Carubv10013822m.g, Carubv10013949m.g, Carubv10013990m.g, Carubv10014014m.g, Carubv10014118m.g, Carubv10014123m.g, Carubv10014131m.g, Carubv10014236m.g, Carubv10014241m.g, Carubv10014269m.g, Carubv10014286m.g, Carubv10014329m.g, Carubv10014520m.g, Carubv10014569m.g, Carubv10014582m.g, Carubv10014589m.g, Carubv10014892m.g, Carubv10014985m.g, Carubv10015018m.g, Carubv10015069m.g, Carubv10015071m.g, Carubv10015072m.g, Carubv10015081m.g,
Carubv10015086m.g, Carubv10015140m.g, Carubv10015148m.g, Carubv10015161m.g, Carubv10015166m.g, Carubv10015181m.g, Carubv10015186m.g, Carubv10015206m.g, Carubv10015210m.g, Carubv10015232m.g, Carubv10015316m.g, Carubv10015320m.g, Carubv10015328m.g, Carubv10015333m.g, Carubv10015338m.g, Carubv10015347m.g, Carubv10015472m.g, Carubv10015478m.g, Carubv10015548m.g, Carubv10015549m.g, Carubv10015585m.g, Carubv10015653m.g, Carubv10015757m.g, Carubv10015773m.g, Carubv10015781m.g,
Carubv10015803m.g, Carubv10015842m.g, Carubv10015911m.g, Carubv10015946m.g, Carubv10015998m.g, Carubv10016103m.g, Carubv10016108m.g, Carubv10016139m.g, Carubv10016186m.g, Carubv10016202m.g, Carubv10016231m.g, Carubv10016313m.g, Carubv10016380m.g, Carubv10016428m.g, Carubv10016439m.g, Carubv10016471m.g, Carubv10016511m.g, Carubv10016640m.g, Carubv10016767m.g, Carubv10016848m.g, Carubv10016854m.g, Carubv10017023m.g, Carubv10017163m.g, Carubv10017182m.g, Carubv10017648m.g,
Carubv10017709m.g, Carubv10017807m.g, Carubv10017854m.g, Carubv10017909m.g, Carubv10017944m.g, Carubv10018085m.g, Carubv10018094m.g, Carubv10018098m.g, Carubv10018142m.g, Carubv10018150m.g, Carubv10018156m.g, Carubv10018255m.g, Carubv10018409m.g, Carubv10018421m.g, Carubv10018426m.g, Carubv10018555m.g, Carubv10018573m.g, Carubv10018606m.g, Carubv10018640m.g, Carubv10018650m.g, Carubv10018682m.g, Carubv10018683m.g, Carubv10018731m.g, Carubv10018825m.g, Carubv10018859m.g,
Carubv10018861m.g, Carubv10018897m.g, Carubv10018901m.g, Carubv10018943m.g, Carubv10018959m.g, Carubv10019068m.g, Carubv10019132m.g, Carubv10019160m.g, Carubv10019161m.g, Carubv10019215m.g, Carubv10019233m.g, Carubv10019403m.g, Carubv10019441m.g, Carubv10019443m.g, Carubv10019451m.g, Carubv10019456m.g, Carubv10019497m.g, Carubv10019527m.g, Carubv10019551m.g, Carubv10019554m.g, Carubv10019555m.g, Carubv10019577m.g, Carubv10019593m.g, Carubv10019707m.g, Carubv10019785m.g,
Carubv10020111m.g, Carubv10020218m.g, Carubv10020263m.g, Carubv10020509m.g, Carubv10020529m.g, Carubv10020560m.g, Carubv10020592m.g, Carubv10020722m.g, Carubv10020789m.g, Carubv10020862m.g, Carubv10020863m.g, Carubv10020906m.g, Carubv10020976m.g, Carubv10020986m.g, Carubv10021024m.g, Carubv10021098m.g, Carubv10021126m.g, Carubv10021156m.g, Carubv10021198m.g, Carubv10021216m.g, Carubv10021235m.g, Carubv10021242m.g, Carubv10021298m.g, Carubv10021343m.g, Carubv10021355m.g,
Carubv10021456m.g, Carubv10021500m.g, Carubv10021535m.g, Carubv10021547m.g, Carubv10021602m.g, Carubv10021645m.g, Carubv10021726m.g, Carubv10021738m.g, Carubv10021825m.g, Carubv10021845m.g, Carubv10021856m.g, Carubv10021883m.g, Carubv10021897m.g, Carubv10021913m.g, Carubv10021917m.g, Carubv10021944m.g, Carubv10021992m.g, Carubv10022017m.g, Carubv10022033m.g, Carubv10022071m.g, Carubv10022117m.g, Carubv10022293m.g, Carubv10022307m.g, Carubv10022313m.g, Carubv10022323m.g,
Carubv10022409m.g, Carubv10022462m.g, Carubv10022465m.g, Carubv10022480m.g, Carubv10022815m.g, Carubv10022846m.g, Carubv10023055m.g, Carubv10023061m.g, Carubv10023153m.g, Carubv10023208m.g, Carubv10023372m.g, Carubv10023498m.g, Carubv10023525m.g, Carubv10023587m.g, Carubv10023640m.g, Carubv10023756m.g, Carubv10023921m.g, Carubv10024091m.g, Carubv10024194m.g, Carubv10024316m.g, Carubv10024327m.g, Carubv10024419m.g, Carubv10024529m.g, Carubv10024542m.g, Carubv10024561m.g,
Carubv10024634m.g, Carubv10024635m.g, Carubv10024711m.g, Carubv10024712m.g, Carubv10024740m.g, Carubv10024764m.g, Carubv10024777m.g, Carubv10024816m.g, Carubv10024862m.g, Carubv10024867m.g, Carubv10024910m.g, Carubv10024918m.g, Carubv10024943m.g, Carubv10024960m.g, Carubv10025030m.g, Carubv10025097m.g, Carubv10025103m.g, Carubv10025156m.g, Carubv10025159m.g, Carubv10025198m.g, Carubv10025228m.g, Carubv10025270m.g, Carubv10025389m.g, Carubv10025392m.g, Carubv10025409m.g,
Carubv10025453m.g, Carubv10025455m.g, Carubv10025457m.g, Carubv10025492m.g, Carubv10025523m.g, Carubv10025585m.g, Carubv10025661m.g, Carubv10025666m.g, Carubv10025686m.g, Carubv10025699m.g, Carubv10025713m.g, Carubv10025881m.g, Carubv10025882m.g, Carubv10025883m.g, Carubv10025930m.g, Carubv10026153m.g, Carubv10026169m.g, Carubv10026182m.g, Carubv10026359m.g, Carubv10026424m.g, Carubv10026504m.g, Carubv10026777m.g, Carubv10026807m.g, Carubv10026859m.g, Carubv10026878m.g,
Carubv10026927m.g, Carubv10026976m.g, Carubv10027152m.g, Carubv10027178m.g, Carubv10027252m.g, Carubv10027422m.g, Carubv10027438m.g, Carubv10027457m.g, Carubv10027530m.g, Carubv10027539m.g, Carubv10027544m.g, Carubv10027596m.g, Carubv10027605m.g, Carubv10027634m.g, Carubv10027673m.g, Carubv10027743m.g, Carubv10027770m.g, Carubv10027775m.g, Carubv10027911m.g, Carubv10027916m.g, Carubv10027918m.g, Carubv10027922m.g, Carubv10027931m.g, Carubv10027935m.g, Carubv10028004m.g,
Carubv10028010m.g, Carubv10028030m.g, Carubv10028031m.g, Carubv10028035m.g, Carubv10028076m.g, Carubv10028098m.g, Carubv10028117m.g, Carubv10028196m.g, Carubv10028346m.g, Carubv10028360m.g, Carubv10028361m.g, Carubv10028365m.g, Carubv10028398m.g, Carubv10028426m.g, Carubv10028537m.g, Carubv10028540m.g, Carubv10028572m.g, Carubv10028578m.g, Carubv10028579m.g, Carubv10028667m.g, Carubv10028690m.g
